One subsystem of EMBL GEMs Ideonella sakaiensis 201 F6, a genome-scale metabolic model of Ideonella sakaiensis 201 F6: 20 reactions and 17 genes.
The model file names no subsystems; reactions are grouped by the subsystem or pathway that their identifiers have in BiGG, VMH, KEGG or MetaCyc, so a group may be only a fragment of its pathway.

1. 4-Coumarate:Coa Ligase (AMP-Forming), EC 6.2.1.12
   ATP + Coenzyme A + Trans 4 Hydroxycinnamate -> AMP + Diphosphate + P coumaroyl CoA C30H38N7O18P3S1  (cytosol)
   Genes: WP_054021441.1

2. Enoyl CoA hydratasealdolase
   H2O + P coumaroyl CoA C30H38N7O18P3S1 -> Acetyl-CoA + 4-Hydroxybenzaldehyde  (cytosol)

3. 4 hydroxybenzoate NADPHoxygen oxidoreductase  3 hydroxylating, EC 1.14.13.33
   4-Hydroxybenzoate + H+ + Nicotinamide adenine dinucleotide phosphate - reduced + O2 -> H2O + Nicotinamide adenine dinucleotide phosphate + 3,4-Dihydroxybenzoate  (cytosol)
   Genes: WP_054020677.1

4. Protocatechuate 3 4 dioxygenase, EC 1.13.11.3
   O2 + 3,4-Dihydroxybenzoate -> 2 H+ + Cis,cis-Butadiene-1,2,4-tricarboxylate  (cytosol)
   Genes: WP_054019141.1 and WP_054019142.1

5. MUCCY kt, EC 5.5.1.2
   H+ + Cis,cis-Butadiene-1,2,4-tricarboxylate -> 4-Carboxymuconolactone  (cytosol)
   Genes: WP_054020154.1

6. 4CMLCL kt, EC 4.1.1.44
   H+ + 4-Carboxymuconolactone -> CO2 + 5-Oxo-4,5-dihydrofuran-2-acetate  (cytosol)
   Genes: WP_054017945.1

7. Mucolactone isomerase, EC 5.3.3.4
   Mucolactone <-> 5-Oxo-4,5-dihydrofuran-2-acetate  (cytosol)
   Genes: WP_054018464.1

8. 3-oxoadipate enol-lactone hydrolase, EC 3.1.1.24
   H2O + 5-Oxo-4,5-dihydrofuran-2-acetate -> H+ + 3-Oxoadipate  (cytosol)
   Genes: WP_054017945.1 or WP_082368335.1

9. 3-oxoadipate CoA-transferase, EC 2.8.3.6
   Succinyl-CoA + 3-Oxoadipate -> 3-Oxoadipyl-CoA + Succinate  (cytosol)
   Genes: (WP_054020715.1 and WP_054022107.1) or (WP_054022107.1 and WP_054022108.1)

10. Benzoate 1,2-dioxygenase, EC 1.14.12.10
   H+ + Nicotinamide adenine dinucleotide - reduced + O2 + Benzoate -> Nicotinamide adenine dinucleotide + Cis-1,2-Dihydroxycyclohexa-3,5-diene-1-carboxylate  (cytosol)

11. 1,2-dihydrodihydroxybenzoate dehydrogenase, EC 1.3.1.25
   Nicotinamide adenine dinucleotide + Cis-1,2-Dihydroxycyclohexa-3,5-diene-1-carboxylate -> CO2 + Nicotinamide adenine dinucleotide - reduced + Catechol  (cytosol)
   Genes: WP_054020304.1

12. Catechol 1,2-dioxygenase;, EC 1.13.11.1
   O2 + Catechol -> 2 H+ + Cis,cis-Muconate  (cytosol)
   Genes: WP_054020192.1

13. Muconate cycloisomerase, EC 5.5.1.1
   H+ + Cis,cis-Muconate <-> Mucolactone  (cytosol)
   Genes: WP_054018463.1

14. Feruloyl coenzyme A synthetase  AMP forming, EC 6.2.1.12
   ATP + Coenzyme A + 3,4-Dihydroxy-trans-cinnamate -> AMP + Diphosphate + Caffeoyl-CoA  (cytosol)
   Genes: WP_054021441.1

15. Enoyl CoA hydratasealdolase
   H2O + Caffeoyl-CoA -> Acetyl-CoA + 3,4-dihydroxybenzaldehyde  (cytosol)

16. VNDH 3
   H2O + Nicotinamide adenine dinucleotide + 3,4-dihydroxybenzaldehyde -> 2 H+ + Nicotinamide adenine dinucleotide - reduced + 3,4-Dihydroxybenzoate  (cytosol)
   Genes: WP_082368277.1

17. Feruloyl coenzyme A synthetase  AMP forming, EC 6.2.1.34
   ATP + Coenzyme A + Ferulate -> AMP + Diphosphate + Feruloyl-CoA  (cytosol)
   Genes: WP_054021441.1

18. Enoyl coa hydratasealdolase, EC 4.1.2.41
   H2O + Feruloyl-CoA -> Acetyl-CoA + Vanillin  (cytosol)

19. VanillinNAD oxidoreductase, EC 1.2.1.67
   H2O + Nicotinamide adenine dinucleotide + Vanillin -> 2 H+ + Nicotinamide adenine dinucleotide - reduced + Vanillate  (cytosol)
   Genes: WP_082368277.1

20. Vanillateoxygen oxidoreductase  demethylating, EC 1.14.13.82
   H+ + Nicotinamide adenine dinucleotide - reduced + O2 + Vanillate -> Formaldehyde + H2O + Nicotinamide adenine dinucleotide + 3,4-Dihydroxybenzoate  (cytosol)
   Genes: WP_054020643.1 and WP_082368323.1

Subsystem: Aromatic Compounds Degradation, B Ketoadipate pathway